Organism: Aquilegia coerulea
Source: PlantRegMap
Method: promoter scan with the factor's binding motif, no further support

Genes with the motif in their promoter (123):
Aqcoe3G115900, Aqcoe1G461200, Aqcoe3G291100, Aqcoe1G303400, Aqcoe3G250600, Aqcoe1G065900, Aqcoe1G446100, Aqcoe4G088000, Aqcoe7G101600, Aqcoe4G216400, Aqcoe1G320800, Aqcoe6G093000, Aqcoe4G215500, Aqcoe5G199900, Aqcoe7G141000, Aqcoe5G152400, Aqcoe5G059900, Aqcoe3G022100, Aqcoe1G181200, Aqcoe7G035500, Aqcoe5G465800, Aqcoe7G173200, Aqcoe2G326500, Aqcoe6G000700, Aqcoe3G189000,
Aqcoe6G265500, Aqcoe1G302700, Aqcoe5G267900, Aqcoe3G355900, Aqcoe1G315900, Aqcoe5G167700, Aqcoe5G054300, Aqcoe7G319900, Aqcoe7G289200, Aqcoe6G000500, Aqcoe3G301400, Aqcoe2G145200, Aqcoe6G021700, Aqcoe7G106100, Aqcoe7G279200, Aqcoe2G179800, Aqcoe7G194100, Aqcoe1G491500, Aqcoe6G189700, Aqcoe1G446600, Aqcoe0008s0005, Aqcoe3G330500, Aqcoe5G420200, Aqcoe4G165700, Aqcoe6G234400,
Aqcoe5G307200, Aqcoe1G059700, Aqcoe1G060100, Aqcoe2G346800, Aqcoe6G197900, Aqcoe5G017500, Aqcoe5G440100, Aqcoe4G201500, Aqcoe2G019400, Aqcoe1G356500, Aqcoe7G281700, Aqcoe6G018000, Aqcoe7G079900, Aqcoe1G302600, Aqcoe1G158800, Aqcoe4G105800, Aqcoe1G268100, Aqcoe4G119000, Aqcoe3G250400, Aqcoe6G263200, Aqcoe1G063300, Aqcoe2G217400, Aqcoe1G222300, Aqcoe3G412300, Aqcoe1G204700,
Aqcoe4G182200, Aqcoe7G338800, Aqcoe2G021800, Aqcoe1G332300, Aqcoe3G434800, Aqcoe1G205600, Aqcoe4G126000, Aqcoe5G120000, Aqcoe6G023900, Aqcoe5G386100, Aqcoe2G128100, Aqcoe4G257100, Aqcoe2G351700, Aqcoe4G010300, Aqcoe4G033100, Aqcoe5G357100, Aqcoe5G034400, Aqcoe4G146200, Aqcoe7G080700, Aqcoe0008s0004, Aqcoe3G044200, Aqcoe2G130900, Aqcoe4G215700, Aqcoe2G215900, Aqcoe2G185000,
Aqcoe2G184900, Aqcoe6G016200, Aqcoe3G434900, Aqcoe7G285700, Aqcoe7G268900, Aqcoe6G138500, Aqcoe2G080600, Aqcoe2G432500, Aqcoe3G236000, Aqcoe1G294100, Aqcoe5G066000, Aqcoe5G199800, Aqcoe3G207000, Aqcoe7G409900, Aqcoe3G238000, Aqcoe3G003500, Aqcoe3G300700, Aqcoe5G268000, Aqcoe1G063400, Aqcoe4G311300, Aqcoe5G424200, Aqcoe7G292200, Aqcoe5G424300

Regulon: Aqcoe6G003100 targets
